Pathway: Folate biosynthesis - Leptotrichia wadei
KEGG pathway lwd00790
Organism: Leptotrichia wadei (Prokaryotes > Bacteria > Fusobacteriota > Leptotrichia)
The steps and any description are KEGG's general ones. This genome's genes are matched to them by orthology.
Class: Metabolism > Metabolism of cofactors and vitamins

Tetrahydrofolate biosynthesis, GTP => THF (module M00126, partly present)
1) GTP => Formamidopyrimidine nucleoside triphosphate. GTP + H2O <=> Formamidopyrimidine nucleoside triphosphate (R00428, EC 3.5.4.16). Catalysed by GTP cyclohydrolase I: JCM16777_1802.
2) Formamidopyrimidine nucleoside triphosphate => 2,5-Diaminopyrimidine nucleoside triphosphate. Formamidopyrimidine nucleoside triphosphate + H2O <=> 2,5-Diaminopyrimidine nucleoside triphosphate + Formate (R05046, EC 3.5.4.16). Catalysed by GTP cyclohydrolase I: JCM16777_1802.
3) 2,5-Diaminopyrimidine nucleoside triphosphate <=> 2,5-Diamino-6-(5'-triphosphoryl-3',4'-trihydroxy-2'-oxopentyl)-amino-4-oxopyrimidine (R05048, EC 3.5.4.16). Catalysed by GTP cyclohydrolase I: JCM16777_1802.
4) 2,5-Diamino-6-(5'-triphosphoryl-3',4'-trihydroxy-2'-oxopentyl)-amino-4-oxopyrimidine => 7,8-Dihydroneopterin 3'-triphosphate. 7,8-Dihydroneopterin 3'-triphosphate + H2O <=> 2,5-Diamino-6-(5'-triphosphoryl-3',4'-trihydroxy-2'-oxopentyl)-amino-4-oxopyrimidine (R04639, EC 3.5.4.16). Catalysed by GTP cyclohydrolase I: JCM16777_1802.
5) 7,8-Dihydroneopterin 3'-triphosphate => Dihydroneopterin phosphate. 7,8-Dihydroneopterin 3'-triphosphate + H2O <=> Dihydroneopterin phosphate + Diphosphate (R04638, EC 3.6.1.67). Catalysed by dihydroneopterin triphosphate pyrophosphohydrolase: JCM16777_1085.
6) Dihydroneopterin phosphate => 7,8-Dihydroneopterin. Reaction R04621. No gene is listed for this step.
7) 7,8-Dihydroneopterin => 6-(Hydroxymethyl)-7,8-dihydropterin. Reaction R03504. No gene is listed for this step.
8) 6-(Hydroxymethyl)-7,8-dihydropterin => 6-Hydroxymethyl-7,8-dihydropterin diphosphate. ATP + 6-(Hydroxymethyl)-7,8-dihydropterin <=> AMP + 6-Hydroxymethyl-7,8-dihydropterin diphosphate (R03503, EC 2.7.6.3). Catalysed by 2-amino-4-hydroxy-6-hydroxymethyldihydropteridine diphosphokinase: JCM16777_1010.
9) From the product of step 7: 6-(Hydroxymethyl)-7,8-dihydropterin => Dihydropteroate. 6-(Hydroxymethyl)-7,8-dihydropterin + 4-Aminobenzoate <=> Dihydropteroate + H2O (R03066, EC 2.5.1.15). Catalysed by dihydropteroate synthase: folP (JCM16777_1012).
10) From the product of step 8: 6-Hydroxymethyl-7,8-dihydropterin diphosphate => Dihydropteroate. 6-Hydroxymethyl-7,8-dihydropterin diphosphate + 4-Aminobenzoate <=> Diphosphate + Dihydropteroate (R03067, EC 2.5.1.15). Catalysed by dihydropteroate synthase: folP.
11) Dihydropteroate => Dihydrofolate. ATP + Dihydropteroate + L-Glutamate <=> ADP + Orthophosphate + Dihydrofolate (R02237, EC 6.3.2.12, 6.3.2.17). Catalysed by dihydrofolate synthase / folylpolyglutamate synthase: JCM16777_0435.
12) Dihydrofolate <=> Tetrahydrofolate. Tetrahydrofolate + NAD+ <=> Dihydrofolate + NADH + H+ (R00936, EC 1.5.1.3). Catalysed by dihydrofolate reductase: JCM16777_0656. Alternatively: Tetrahydrofolate + NADP+ <=> Dihydrofolate + NADPH + H+ (R00939, EC 1.5.1.3). Catalysed by dihydrofolate reductase: JCM16777_0656.

Further reactions
* GTP => 2,5-Diamino-6-(5-phospho-D-ribosylamino)pyrimidin-4(3H)-one. GTP + 4 H2O <=> Formate + 2,5-Diamino-6-(5-phospho-D-ribosylamino)pyrimidin-4(3H)-one + 2 Orthophosphate (R00425, EC 3.5.4.25). Catalysed by 3,4-dihydroxy 2-butanone 4-phosphate synthase / GTP cyclohydrolase II: JCM16777_0683.
* Dihydrofolate <=> Folate. Dihydrofolate + NAD+ <=> Folate + NADH + H+ (R02235, EC 1.5.1.3). Catalysed by dihydrofolate reductase: JCM16777_0656.
* Folate => Tetrahydrofolate. Tetrahydrofolate + 2 NAD+ <=> Folate + 2 NADH + 2 H+ (R00937, EC 1.5.1.3). Catalysed by dihydrofolate reductase: JCM16777_0656.
* Tetrahydrofolate <=> THF-L-glutamate. ATP + Tetrahydrofolate + L-Glutamate <=> ADP + Orthophosphate + THF-L-glutamate (R00942, EC 6.3.2.17). Catalysed by dihydrofolate synthase / folylpolyglutamate synthase: JCM16777_0435.
* Folate => Tetrahydrofolate. Tetrahydrofolate + 2 NADP+ <=> Folate + 2 NADPH + 2 H+ (R00940, EC 1.5.1.3). Catalysed by dihydrofolate reductase: JCM16777_0656.
* Dihydrofolate <=> Folate. Dihydrofolate + NADP+ <=> Folate + NADPH + H+ (R02236, EC 1.5.1.3). Catalysed by dihydrofolate reductase: JCM16777_0656.
* 7,8-Dihydrobiopterin => Tetrahydrobiopterin. Tetrahydrobiopterin + NADP+ <=> 7,8-Dihydrobiopterin + NADPH + H+ (R11765, EC 1.5.1.3). Catalysed by dihydrofolate reductase: JCM16777_0656.
* THF-polyglutamate <=> THF-polyglutamate. ATP + THF-polyglutamate(n) + L-Glutamate <=> ADP + Orthophosphate + THF-polyglutamate(n+1) (R04241, EC 6.3.2.17). Catalysed by dihydrofolate synthase / folylpolyglutamate synthase: JCM16777_0435.

Compounds on the reference map, across all species
GTP; Tetrahydrofolate; 5-Phospho-alpha-D-ribose 1-diphosphate; 4-Hydroxybenzoate; Chorismate; Glycolaldehyde; Dihydrobiopterin; Tetrahydrobiopterin; Dihydrofolate; Folate; 4-Aminobenzoate; Sepiapterin; Dihydropteroate; 5,6,7,8-Tetrahydromethanopterin; 6-(Hydroxymethyl)-7,8-dihydropterin; 2,5-Diamino-6-(5-phospho-D-ribosylamino)pyrimidin-4(3H)-one; Pyrimidodiazepine; 7,8-Dihydrobiopterin; THF-polyglutamate; 6-Pyruvoyltetrahydropterin; 6-Lactoyl-5,6,7,8-tetrahydropterin; 6-Hydroxymethyl-7,8-dihydropterin diphosphate; 7,8-Dihydroneopterin; 7,8-Dihydroneopterin 3'-triphosphate; Formamidopyrimidine nucleoside triphosphate; 2,5-Diaminopyrimidine nucleoside triphosphate; Molybdopterin; Dihydroneopterin phosphate; Neopterin; 7,8-Dihydromethanopterin; 2,5-Diamino-6-(5'-triphosphoryl-3',4'-trihydroxy-2'-oxopentyl)-amino-4-oxopyrimidine; Biopterin; THF-L-glutamate; 4-Amino-4-deoxychorismate; 4a-Hydroxytetrahydrobiopterin; 7-Cyano-7-carbaguanine; 7-Aminomethyl-7-carbaguanine; Molybdoenzyme molybdenum cofactor; Precursor Z; Tetrahydrosarcinapterin; Adenylated molybdopterin; Guanylyl molybdenum cofactor; 6-Carboxy-5,6,7,8-tetrahydropterin; 7-Carboxy-7-carbaguanine; L-threo-Tetrahydrobiopterin; 4-(beta-D-Ribofuranosyl)aniline 5'-phosphate; N-[(7,8-Dihydropterin-6-yl)methyl]-4-(beta-D-ribofuranosyl)aniline 5'-phosphate; 7,8-Dihydroneopterin 2'-phosphate; 7,8-Dihydroneopterin 2',3'-cyclic phosphate; 5,6,7,8-Tetrahydromonapterin; 7,8-Dihydromonapterin; 7,8-Dihydroxanthopterin; 7,8-Dihydromonapterin 3'-triphosphate; 4-(beta-D-Ribofuranosyl)phenol 5'-phosphate; (8S)-3',8-Cyclo-7,8-dihydroguanosine 5'-triphosphate; Cytidylyl molybdenum cofactor; Thio-molybdenum cofactor; 6-(1'-Hydroxy-2'-oxopropyl)-tetrahydropterin

Related pathways
* Purine metabolism; Benzoate degradation; Phenylalanine, tyrosine and tryptophan biosynthesis; One carbon pool by folate; Methane metabolism
